A KEGG organism pathway
Organism: Brevibacillus formosus (Prokaryotes > Bacteria > Bacilli > Brevibacillus)
The steps and any description are KEGG's general ones. This genome's genes are matched to them by orthology.

## Reactions
* Anthraniloyl-CoA => 2-Methylquinolin-4-ol. Anthraniloyl-CoA + 2 Malonyl-CoA <=> 2-Methylquinolin-4-ol + 3 CO2 + 3 CoA (R12049, EC 2.3.1.-). Catalysed by acyl carrier protein: BP422_10025, BP422_13475.
* O-Phospho-L-serine => N-[(2S)-2-Amino-2-carboxyethyl]-L-glutamate. O-Phospho-L-serine + L-Glutamate <=> N-[(2S)-2-Amino-2-carboxyethyl]-L-glutamate + Orthophosphate (R11705, EC 2.5.1.140). Catalysed by N-(2-amino-2-carboxyethyl)-L-glutamate synthase: BP422_11085.

## Compounds on the reference map, across all species
ATP; Pyruvate; Acetyl-CoA; L-Glutamate; 2-Oxoglutarate; Oxaloacetate; L-Aspartate; FMN; L-Arginine; L-Serine; Phosphoenolpyruvate; L-Ornithine; L-Tyrosine; Malonyl-CoA; D-Fructose 6-phosphate; Nitrite; D-Glucose 6-phosphate; Anthranilate; Isopentenyl diphosphate; 3-Phospho-D-glycerate; Chorismate; Prephenate; D-Erythrose 4-phosphate; Geranylgeranyl diphosphate; L-Aspartate 4-semialdehyde; trans,trans-Farnesyl diphosphate; O-Acetyl-L-serine; O-Phospho-L-serine; 3-(4-Hydroxyphenyl)pyruvate; Puromycin; Pentalenene; Anthraniloyl-CoA; 3-Phosphonopyruvate; Phosphonoacetaldehyde; L-2,3-Diaminopropanoate; N(omega)-Hydroxyarginine; 2-Hydroxyethylphosphonate; (S)-2-Hydroxypropylphosphonate; Fosfomycin; 3'-Keto-3'-deoxy-ATP; 3'-Keto-3'-deoxy-AMP; 3'-Amino-3'-deoxy-AMP; N6,N6,O-Tridemethylpuromycin-5'-phosphate; N-Acetyl-N6,N6,O-tridemethylpuromycin-5'-phosphate; N-Acetyl-N6,O-didemethylpuromycin-5'-phosphate; N-Acetyl-O-demethylpuromycin-5'-phosphate; N-Acetyl-O-demethylpuromycin; N-Acetylpuromycin; Hydroxyurea; Cycloserine; Fumagillin; Aurachin D; 3-Amino-4-hydroxybenzoate; Kanosamine; Kanosamine 6-phosphate; Terpentetriene; Terpentedienyl diphosphate; Pentalen-13-al; Pentalenolactone F; Pentalenolactone D; 1-Deoxy-11-oxopentalenate; Neopentalenolactone D; 1-Deoxy-11beta-hydroxypentalenate; 1-Deoxypentalenate; Pentalenate; Pentalenolactone; O-Ureido-L-serine; O-Ureido-D-serine; 3-Dehydro-D-glucose 6-phosphate; L-Dihydroanticapsin; L-Anticapsin; Bacilysin; 3-[(4R)-4-Hydroxycyclohexa-1,5-dien-1-yl]-2-oxopropanoate; N3-Fumaroyl-L-2,3-diaminopropanoate; Dapdiamide A; Dapdiamide B; Dapdiamide C; 3-{[(2E)-4-Amino-4-oxobut-2-enoyl]amino}-L-alanine; 3-[(1E,4R)-4-Hydroxycyclohex-2-en-1-ylidene]-2-oxopropanoate; (3E)-3-[(1R,5R,6S)-5-Hydroxy-7-oxabicyclo[4.1.0]heptan-2-ylidene]-2-oxopropanoate; 3-[(1R,2S,5R,6S)-5-Hydroxy-7-oxabicyclo[4.1.0]heptan-2-yl]-2-oxopropanoate; Terpentecin; Aurachin B; 4-Hydroxy-2-methyl-3-oxo-4-[(2E,6E)-farnesyl]-3,4-dihydroquinoline 1-oxide; Aurachin C; N-[(2S)-2-Amino-2-carboxyethyl]-L-glutamate; 8-Amino-8-demethylriboflavin; Roseoflavin; 8-Demethyl-8-(methylamino)riboflavin; 8-Demethyl-8-formylriboflavin 5'-phosphate; 8-Carboxy-8-demethylriboflavin 5'-phosphate; 8-Amino-8-demethylriboflavin 5'-phosphate; 2-Methylquinolin-4-ol; Aurachin B epoxide; Aurachin A; Cytidine 5'-{[hydroxy(2-hydroxyethyl)phosphonoyl]phosphate}; Cytidine 5'-({hydroxy[(S)-2-hydroxypropyl]phosphonoyl}phosphate); (2S)-2-Nitrobutanedioate; Cremeomycin; 3-Amino-2-hydroxy-4-methoxybenzoate; 3-Amino-2,4-dihydroxybenzoate; (+)-exo-beta-Bergamotene; Fumagillol; 5-Dehydrofumagillol; 5-Dehydro-6-demethoxyfumagillol; 5-Dehydro-6-demethoxy-6-hydroxyfumagillol; Prefumagillin; Dodecapentaenoyl-[acyl-carrier protein]

Name of this pathway: Biosynthesis of various antibiotics - Brevibacillus formosus
KEGG pathway bfm00998
Class: Metabolism > Biosynthesis of other secondary metabolites

## Drugs
* Puromycin (USAN)

## Related pathways
* Glycolysis / Gluconeogenesis; Citrate cycle (TCA cycle); Pentose phosphate pathway; Arginine biosynthesis; Alanine, aspartate and glutamate metabolism; Glycine, serine and threonine metabolism; Phenylalanine, tyrosine and tryptophan biosynthesis; Phosphonate and phosphinate metabolism; Terpenoid backbone biosynthesis
